Organism: Acidianus manzaensis. Proteins placed by automatic annotation (unreviewed entries).

Member: pyridoxal 5'-phosphate synthase (glutamine hydrolyzing) (EC 4.3.3.6). Genes: pdxS (B6F84_09935, A0A1W6K1G4)
  aldehydo-D-ribose 5-phosphate + D-glyceraldehyde 3-phosphate + L-glutamine = pyridoxal 5'-phosphate + L-glutamate + phosphate + 3 H2O + H(+) [RHEA:31507]
Member: pyridoxal 5'-phosphate synthase (glutamine hydrolyzing) (EC 4.3.3.6); glutaminase (EC 3.5.1.2). Genes: pdxT (B6F84_09930, A0A1W6K178)
  aldehydo-D-ribose 5-phosphate + D-glyceraldehyde 3-phosphate + L-glutamine = pyridoxal 5'-phosphate + L-glutamate + phosphate + 3 H2O + H(+) [RHEA:31507]
  L-glutamine + H2O = L-glutamate + NH4(+) [RHEA:15889]

Pathway: pyridoxal 5'-phosphate biosynthesis (cofactor biosynthesis) in Acidianus manzaensis.
